Galactose metabolism - Agromyces marinus
KEGG pathway amau00052
Organism: Agromyces marinus (Prokaryotes > Bacteria > Actinomycetota > Agromyces)
Genes are placed on KEGG's reference pathway by orthology. The organism may not use every step.
Class: Metabolism > Carbohydrate metabolism

[Galactose degradation, Leloir pathway, galactose => alpha-D-glucose-1P (module M00632, complete in this genome)]
1) D-Galactose <=> alpha-D-Galactose (R10619, EC 5.1.3.3). Catalysed by aldose 1-epimerase: yihR (DSM26151_22220).
2) alpha-D-Galactose => alpha-D-Galactose 1-phosphate. ATP + alpha-D-Galactose <=> ADP + alpha-D-Galactose 1-phosphate (R01092, EC 2.7.1.6). Catalysed by galactokinase: galK (DSM26151_22250).
3) alpha-D-Galactose 1-phosphate + UDP-glucose <=> UDP-alpha-D-galactose + D-Glucose 1-phosphate. UDP-glucose + alpha-D-Galactose 1-phosphate <=> D-Glucose 1-phosphate + UDP-alpha-D-galactose (R00955, EC 2.7.7.12). Catalysed by UDPglucose--hexose-1-phosphate uridylyltransferase: DSM26151_22240.
4) UDP-alpha-D-galactose <=> UDP-glucose. UDP-glucose <=> UDP-alpha-D-galactose (R00291, EC 5.1.3.2). Catalysed by UDP-glucose 4-epimerase: DSM26151_07500, galE (DSM26151_09290).

[Further reactions]
UDP-alpha-D-galactose <=> UDP-alpha-D-galactofuranose (R00505, EC 5.4.99.9). Catalysed by UDP-galactopyranose mutase: glf (DSM26151_09120).
D-Tagatose 6-phosphate <=> D-Tagatose 1,6-bisphosphate. D-Tagatose 6-phosphate + ATP <=> D-Tagatose 1,6-bisphosphate + ADP (R03236, EC 2.7.1.11). Catalysed by ATP-dependent phosphofructokinase / diphosphate-dependent phosphofructokinase: pfp (DSM26151_11020).
D-Galactose <=> D-Tagatose (R13545, EC 5.3.1.4). Catalysed by L-arabinose isomerase: DSM26151_12630.
alpha-D-Glucose <=> alpha-D-Glucose 6-phosphate. ATP + alpha-D-Glucose <=> ADP + alpha-D-Glucose 6-phosphate (R01786, EC 2.7.1.2). Catalysed by glucokinase: glkA_1 (DSM26151_00900), glkA_2 (DSM26151_12900), mak (DSM26151_22450).
Galactan => D-Galactose. Galactan + H2O <=> D-Galactose + Galactan (R01105, EC 3.2.1.23). Catalysed by beta-galactosidase: bgaB (DSM26151_00630).
alpha-D-Galactosyl-(1->3)-1D-myo-inositol <=> D-Galactose + myo-Inositol. alpha-D-Galactosyl-(1->3)-1D-myo-inositol + H2O <=> myo-Inositol + D-Galactose (R01194, EC 3.2.1.22). Catalysed by alpha-galactosidase: palH (DSM26151_02800).
Raffinose => Sucrose. Raffinose + H2O <=> D-Galactose + Sucrose (R01103, EC 3.2.1.22). Catalysed by alpha-galactosidase: palH.
Sucrose => D-Glucose + D-Fructose. Sucrose + H2O <=> D-Fructose + D-Glucose (R00801, EC 3.2.1.20). Catalysed by alpha-glucosidase: malL (DSM26151_03830).
Melibiose => D-Galactose + D-Glucose. Melibiose + H2O <=> D-Galactose + D-Glucose (R01101, EC 3.2.1.22). Catalysed by alpha-galactosidase: palH.
Stachyose => D-Galactose + Raffinose. Stachyose + H2O <=> Raffinose + D-Galactose (R03634, EC 3.2.1.22). Catalysed by alpha-galactosidase: palH.
D-Gal alpha 1->6D-Gal alpha 1->6D-Glucose => Melibiose + D-Galactose. D-Gal alpha 1->6D-Gal alpha 1->6D-Glucose + H2O <=> D-Galactose + Melibiose (R05549, EC 3.2.1.22). Catalysed by alpha-galactosidase: palH.
D-Glucose 1-phosphate <=> UDP-glucose. UTP + D-Glucose 1-phosphate <=> Diphosphate + UDP-glucose (R00289, EC 2.7.7.9). Catalysed by UTP--glucose-1-phosphate uridylyltransferase: gtaB (DSM26151_21490).
D-Glucose 1-phosphate <=> alpha-D-Glucose 6-phosphate (R00959, EC 5.4.2.2). Catalysed by phosphoglucomutase: pgm (DSM26151_02650).
3-beta-D-Galactosyl-sn-glycerol <=> Glycerol + D-Galactose. 3-beta-D-Galactosyl-sn-glycerol + H2O <=> D-Galactose + Glycerol (R01104, EC 3.2.1.22). Catalysed by alpha-galactosidase: palH.
Epimelibiose <=> D-Mannose + D-Galactose. Epimelibiose + H2O <=> D-Mannose + D-Galactose (R01329, EC 3.2.1.22). Catalysed by alpha-galactosidase: palH.
Melibiitol <=> D-Sorbitol + D-Galactose. Melibiitol + H2O <=> D-Sorbitol + D-Galactose (R02926, EC 3.2.1.22). Catalysed by alpha-galactosidase: palH.

[Compounds on the reference map, across all species]
UDP-glucose; D-Glucose; UDP-alpha-D-galactose; D-Fructose 6-phosphate; Sucrose; D-Fructose; D-Glucose 1-phosphate; Glycerone phosphate; Glycerol; D-Glyceraldehyde 3-phosphate; D-Galactose; myo-Inositol; D-Mannose; Lactose; alpha-D-Glucose; alpha-D-Galactose 1-phosphate; Raffinose; D-Glyceraldehyde; alpha-D-Glucose 6-phosphate; D-Sorbitol; D-Tagatose; D-Galactonate; alpha-D-Galactose; D-Tagatose 6-phosphate; D-Galactose 6-phosphate; N-Acetyl-D-galactosamine; 2-Dehydro-3-deoxy-D-galactonate; alpha-D-Galactosyl-(1->3)-1D-myo-inositol; 2-Dehydro-3-deoxy-6-phospho-D-galactonate; Stachyose; Galactitol; D-Galactosamine; D-Galactono-1,5-lactone; D-Galactono-1,4-lactone; UDP-alpha-D-galactofuranose; D-Tagatose 1,6-bisphosphate; Lactose 6'-phosphate; Melibiitol; Epimelibiose; 3-beta-D-Galactosyl-sn-glycerol; Melibiose; D-Gal alpha 1->6D-Gal alpha 1->6D-Glucose; Galactan; Galactitol 1-phosphate; N-Acetyl-D-galactosamine 6-phosphate; D-Galactosamine 6-phosphate

[Modules complete in this genome]
Galactose degradation, Leloir pathway, galactose => alpha-D-glucose-1P (M00632)
UDP-Gal biosynthesis, Gal => UDP-Gal (M00554)
UDP-Galf biosynthesis, UDP-Glc => UDP-Galf (M01004)

[Related pathways]
Glycolysis / Gluconeogenesis; Pentose phosphate pathway; Pentose and glucuronate interconversions; Fructose and mannose metabolism; Amino sugar and nucleotide sugar metabolism
